One subsystem of EMBL GEMs Rhizobium oryzae CGMCC 1 7048, a genome-scale metabolic model of Rhizobium oryzae CGMCC 1 7048: 134 reactions and 21 genes.
The model file names no subsystems; reactions are grouped by the subsystem or pathway that their identifiers have in BiGG, VMH, KEGG or MetaCyc, so a group may be only a fragment of its pathway.

reaction | equation | compartment | EC | gene rule | PMID
2-acyl-glycerophospho-glycerol acyltransferase (n-C12:0) | 2-Acyl-sn-glycero-3-phosphoglycerol (n-C12:0) + ATP + Dodecanoate (n-C12:0) => AMP + Phosphatidylglycerol (didodecanoyl, n-C12:0) + Diphosphate | cytosol | - | WP_083639610.1 or WP_092742389.1 | -
2-acyl-glycerophospho-glycerol acyltransferase (n-C16:1) | 2-Acyl-sn-glycero-3-phosphoglycerol (n-C16:1) + ATP + Hexadecenoate (n-C16:1) => AMP + Phosphatidylglycerol (dihexadec-9-enoyl, n-C16:1) + Diphosphate | cytosol | - | WP_083639610.1 or WP_092742389.1 | -
2-acyl-glycerophospho-glycerol acyltransferase (n-C18:1) | 2-Acyl-sn-glycero-3-phosphoglycerol (n-C18:1) + ATP + Octadecenoate (n-C18:1) => AMP + Phosphatidylglycerol (dioctadec-11-enoyl, n-C18:1) + Diphosphate | cytosol | - | WP_083639610.1 or WP_092742389.1 | -
Acyl-(acyl carrier protein):phosphate acyltransferase (C12:0) | Dodecanoyl-ACP (n-C12:0ACP) + H+ + Phosphate => Acyl carrier protein + Dodecanoly-phosphate (n-C12:0) | cytosol | - | WP_075627707.1 or (WP_075627707.1 and WP_075628971.1) | -
Acyl-phosphate:glycerol-3-phosphate acyltransferase (C12:0) | Dodecanoly-phosphate (n-C12:0) + Glycerol 3-phosphate => 1-dodecanoyl-sn-glycerol 3-phosphate + H+ + Phosphate | cytosol | - | WP_075628876.1 | -
1-tetradecanoyl-sn-glycerol 3-phosphate O-acyltransferase (n-C12:0) | 1-dodecanoyl-sn-glycerol 3-phosphate + Dodecanoyl-ACP (n-C12:0ACP) => Acyl carrier protein + 1,2-didodecanoyl-sn-glycerol 3-phosphate | cytosol | 2.3.1.51 | WP_075625886.1 | -
CDP-diacylglycerol synthetase (n-C12:0) | CTP + H+ + 1,2-didodecanoyl-sn-glycerol 3-phosphate => CDP-1,2-didodecanoylglycerol + Diphosphate | cytosol | 2.7.7.41 | WP_075627782.1 | -
Phosphatidylglycerol synthase (n-C12:0) | CDP-1,2-didodecanoylglycerol + Glycerol 3-phosphate => CMP + H+ + Phosphatidylglycerophosphate (didodecanoyl, n-C12:0) | cytosol | 2.7.8.5 | WP_092742336.1 | -
Phosphatidylserine syntase (n-C12:0) | CDP-1,2-didodecanoylglycerol + L-Serine => CMP + H+ + Phosphatidylserine (didodecanoyl, n-C12:0) | cytosol | 2.7.8.8 | WP_092742302.1 | -
Phosphatidylserine decarboxylase (n-C12:0) | H+ + Phosphatidylserine (didodecanoyl, n-C12:0) => CO2 + Phosphatidylethanolamine (didodecanoyl, n-C12:0) | cytosol | 4.1.1.65 | WP_075628992.1 | -
Acyl-(acyl carrier protein):phosphate acyltransferase (C14:0) | H+ + Myristoyl-ACP (n-C14:0ACP) + Phosphate => Acyl carrier protein + Tetradecanoyl-phosphate (n-C14:0) | cytosol | - | WP_075627707.1 or (WP_075627707.1 and WP_075628971.1) | -
Acyl-phosphate:glycerol-3-phosphate acyltransferase (C14:0) | Glycerol 3-phosphate + Tetradecanoyl-phosphate (n-C14:0) => 1-tetradecanoyl-sn-glycerol 3-phosphate + H+ + Phosphate | cytosol | - | WP_075628876.1 | -
1-tetradecanoyl-sn-glycerol 3-phosphate O-acyltransferase (n-C14:0) | 1-tetradecanoyl-sn-glycerol 3-phosphate + Myristoyl-ACP (n-C14:0ACP) => Acyl carrier protein + 1,2-ditetradecanoyl-sn-glycerol 3-phosphate | cytosol | 2.3.1.51 | WP_075625886.1 | -
CDP-diacylglycerol synthetase (n-C14:0) | CTP + H+ + 1,2-ditetradecanoyl-sn-glycerol 3-phosphate => CDP-1,2-ditetradecanoylglycerol + Diphosphate | cytosol | 2.7.7.41 | WP_075627782.1 | -
Phosphatidylglycerol synthase (n-C14:0) | CDP-1,2-ditetradecanoylglycerol + Glycerol 3-phosphate => CMP + H+ + Phosphatidylglycerophosphate (ditetradecanoyl, n-C14:0) | cytosol | - | WP_092742336.1 | -
Phosphatidylserine syntase (n-C14:0) | CDP-1,2-ditetradecanoylglycerol + L-Serine => CMP + H+ + Phosphatidylserine (ditetradecanoyl, n-C14:0) | cytosol | - | WP_092742302.1 | -
Phosphatidylserine decarboxylase (n-C14:0) | H+ + Phosphatidylserine (ditetradecanoyl, n-C14:0) => CO2 + Phosphatidylethanolamine (ditetradecanoyl, n-C14:0) | cytosol | - | WP_075628992.1 | -
Phosphatidate phosphatase (n-C14:0) | H2O + 1,2-ditetradecanoyl-sn-glycerol 3-phosphate => 1,2-Diacyl-sn-glycerol (ditetradecanoyl, n-C14:0) + Phosphate | cytosol | - | - | -
Diacylglycerol kinase (n-C14:0) | 1,2-Diacyl-sn-glycerol (ditetradecanoyl, n-C14:0) + ATP => ADP + H+ + 1,2-ditetradecanoyl-sn-glycerol 3-phosphate | cytosol | - | WP_092742813.1 | -
Acyl-(acyl carrier protein):phosphate acyltransferase (C14:1) | H+ + Phosphate + Cis-tetradec-7-enoyl-[acyl-carrier protein] (n-C14:1) => Acyl carrier protein + Tetradecanoyl-phosphate (n-C14:1) | cytosol | - | WP_075627707.1 or (WP_075627707.1 and WP_075628971.1) | -
Acyl-phosphate:glycerol-3-phosphate acyltransferase (C14:1) | Glycerol 3-phosphate + Tetradecanoyl-phosphate (n-C14:1) => 1-tetradec-7-enoyl-sn-glycerol 3-phosphate + H+ + Phosphate | cytosol | - | WP_075628876.1 | -
1-tetradec-7-enoyl-sn-glycerol 3-phosphate O-acyltransferase (n-C14:1) | 1-tetradec-7-enoyl-sn-glycerol 3-phosphate + Cis-tetradec-7-enoyl-[acyl-carrier protein] (n-C14:1) => Acyl carrier protein + 1,2-ditetradec-7-enoyl-sn-glycerol 3-phosphate | cytosol | 2.3.1.51 | WP_075625886.1 | -
CDP-diacylglycerol synthetase (n-C14:1) | CTP + H+ + 1,2-ditetradec-7-enoyl-sn-glycerol 3-phosphate => CDP-1,2-ditetradec-7-enoylglycerol + Diphosphate | cytosol | 2.7.7.41 | WP_075627782.1 | -
Phosphatidylglycerol synthase (n-C14:1) | CDP-1,2-ditetradec-7-enoylglycerol + Glycerol 3-phosphate => CMP + H+ + Phosphatidylglycerophosphate (ditetradec-7-enoyl, n-C14:1) | cytosol | - | WP_092742336.1 | -
Phosphatidylserine syntase (n-C14:1) | CDP-1,2-ditetradec-7-enoylglycerol + L-Serine => CMP + H+ + Phosphatidylserine (ditetradec-7-enoyl, n-C14:1) | cytosol | - | WP_092742302.1 | -
Phosphatidylserine decarboxylase (n-C14:1) | H+ + Phosphatidylserine (ditetradec-7-enoyl, n-C14:1) => CO2 + Phosphatidylethanolamine (ditetradec-7-enoyl, n-C14:1) | cytosol | - | WP_075628992.1 | -
Phosphatidate phosphatase (n-C14:1) | H2O + 1,2-ditetradec-7-enoyl-sn-glycerol 3-phosphate => 1,2-Diacyl-sn-glycerol (ditetradec-7-enoyl, n-C14:1) + Phosphate | cytosol | - | - | -
Diacylglycerol kinase (n-C14:1) | 1,2-Diacyl-sn-glycerol (ditetradec-7-enoyl, n-C14:1) + ATP => ADP + H+ + 1,2-ditetradec-7-enoyl-sn-glycerol 3-phosphate | cytosol | - | WP_092742813.1 | -
Acyl-(acyl carrier protein):phosphate acyltransferase (C16:0) | H+ + Palmitoyl-ACP (n-C16:0ACP) + Phosphate => Acyl carrier protein + Hexadecanoyl-phosphate (n-C16:0) | cytosol | - | WP_075627707.1 or (WP_075627707.1 and WP_075628971.1) | -
Acyl-phosphate:glycerol-3-phosphate acyltransferase (C16:0) | Glycerol 3-phosphate + Hexadecanoyl-phosphate (n-C16:0) => 1-hexadecanoyl-sn-glycerol 3-phosphate + H+ + Phosphate | cytosol | - | WP_075628876.1 | -
1-hexadecanoyl-sn-glycerol 3-phosphate O-acyltransferase (n-C16:0) | 1-hexadecanoyl-sn-glycerol 3-phosphate + Palmitoyl-ACP (n-C16:0ACP) => Acyl carrier protein + 1,2-dihexadecanoyl-sn-glycerol 3-phosphate | cytosol | 2.3.1.51 | WP_075625886.1 | -
CDP-diacylglycerol synthetase (n-C16:0) | CTP + H+ + 1,2-dihexadecanoyl-sn-glycerol 3-phosphate => CDP-1,2-dihexadecanoylglycerol + Diphosphate | cytosol | 2.7.7.41 | WP_075627782.1 | -
Phosphatidylglycerol synthase (n-C16:0) | CDP-1,2-dihexadecanoylglycerol + Glycerol 3-phosphate => CMP + H+ + Phosphatidylglycerophosphate (dihexadecanoyl, n-C16:0) | cytosol | 2.7.8.5 | WP_092742336.1 | -
Phosphatidylserine syntase (n-C16:0) | CDP-1,2-dihexadecanoylglycerol + L-Serine => CMP + H+ + Phosphatidylserine (dihexadecanoyl, n-C16:0) | cytosol | 2.7.8.8 | WP_092742302.1 | -
Phosphatidylserine decarboxylase (n-C16:0) | H+ + Phosphatidylserine (dihexadecanoyl, n-C16:0) => CO2 + Phosphatidylethanolamine (dihexadecanoyl, n-C16:0) | cytosol | 4.1.1.65 | WP_075628992.1 | -
Phosphatidate phosphatase (n-C16:0) | H2O + 1,2-dihexadecanoyl-sn-glycerol 3-phosphate => 1,2-Diacyl-sn-glycerol (dihexadecanoyl, n-C16:0) + Phosphate | cytosol | 3.1.3.4 | - | -
Diacylglycerol kinase (n-C16:0) | 1,2-Diacyl-sn-glycerol (dihexadecanoyl, n-C16:0) + ATP => ADP + H+ + 1,2-dihexadecanoyl-sn-glycerol 3-phosphate | cytosol | 2.7.1.107 | WP_092742813.1 | -
Acyl-(acyl carrier protein):phosphate acyltransferase (C16:1) | H+ + Cis-hexadec-9-enoyl-[acyl-carrier protein] (n-C16:1) + Phosphate => Acyl carrier protein + Hexadecanoyl-phosphate (n-C16:1) | cytosol | - | WP_075627707.1 or (WP_075627707.1 and WP_075628971.1) | -
Acyl-phosphate:glycerol-3-phosphate acyltransferase (C16:1) | Glycerol 3-phosphate + Hexadecanoyl-phosphate (n-C16:1) => 1-hexadec-9-enoyl-sn-glycerol 3-phosphate + H+ + Phosphate | cytosol | - | WP_075628876.1 | -
1-hexadec-7-enoyl-sn-glycerol 3-phosphate O-acyltransferase (n-C16:1) | 1-hexadec-9-enoyl-sn-glycerol 3-phosphate + Cis-hexadec-9-enoyl-[acyl-carrier protein] (n-C16:1) => Acyl carrier protein + 1,2-dihexadec-9-enoyl-sn-glycerol 3-phosphate | cytosol | 2.3.1.51 | WP_075625886.1 | -
CDP-diacylglycerol synthetase (n-C16:1) | CTP + H+ + 1,2-dihexadec-9-enoyl-sn-glycerol 3-phosphate => CDP-1,2-dihexadec-9-enoylglycerol + Diphosphate | cytosol | 2.7.7.41 | WP_075627782.1 | -
Phosphatidylglycerol synthase (n-C16:1) | CDP-1,2-dihexadec-9-enoylglycerol + Glycerol 3-phosphate => CMP + H+ + Phosphatidylglycerophosphate (dihexadec-9-enoyl, n-C16:1) | cytosol | 2.7.8.5 | WP_092742336.1 | -
Phosphatidylserine syntase (n-C16:1) | CDP-1,2-dihexadec-9-enoylglycerol + L-Serine => CMP + H+ + Phosphatidylserine (dihexadec-9-enoyl, n-C16:1) | cytosol | 2.7.8.8 | WP_092742302.1 | -
Phosphatidylserine decarboxylase (n-C16:1) | H+ + Phosphatidylserine (dihexadec-9-enoyl, n-C16:1) => CO2 + Phosphatidylethanolamine (dihexadec-9enoyl, n-C16:1) | cytosol | 4.1.1.65 | WP_075628992.1 | -
Acyl-(acyl carrier protein):phosphate acyltransferase (C18:0) | H+ + Octadecanoyl-ACP (n-C18:0ACP) + Phosphate => Acyl carrier protein + Octadecanoyl-phosphate (n-C18:0) | cytosol | - | WP_075627707.1 or (WP_075627707.1 and WP_075628971.1) | -
Acyl-phosphate:glycerol-3-phosphate acyltransferase (C18:0) | Glycerol 3-phosphate + Octadecanoyl-phosphate (n-C18:0) => 1-octadecanoyl-sn-glycerol 3-phosphate + H+ + Phosphate | cytosol | - | WP_075628876.1 | -
1-octadecanoyl-sn-glycerol 3-phosphate O-acyltransferase (n-C18:0) | 1-octadecanoyl-sn-glycerol 3-phosphate + Octadecanoyl-ACP (n-C18:0ACP) => Acyl carrier protein + 1,2-dioctadecanoyl-sn-glycerol 3-phosphate | cytosol | 2.3.1.51 | WP_075625886.1 | -
CDP-diacylglycerol synthetase (n-C18:0) | CTP + H+ + 1,2-dioctadecanoyl-sn-glycerol 3-phosphate => CDP-1,2-dioctadecanoylglycerol + Diphosphate | cytosol | 2.7.7.41 | WP_075627782.1 | -
Phosphatidylglycerol synthase (n-C18:0) | CDP-1,2-dioctadecanoylglycerol + Glycerol 3-phosphate => CMP + H+ + Phosphatidylglycerophosphate (dioctadecanoyl, n-C18:0) | cytosol | 2.7.8.5 | WP_092742336.1 | -
Phosphatidylserine syntase (n-C18:0) | CDP-1,2-dioctadecanoylglycerol + L-Serine => CMP + H+ + Phosphatidylserine (dioctadecanoyl, n-C18:0) | cytosol | 2.7.8.8 | WP_092742302.1 | -
Phosphatidylserine decarboxylase (n-C18:0) | H+ + Phosphatidylserine (dioctadecanoyl, n-C18:0) => CO2 + Phosphatidylethanolamine (dioctadecanoyl, n-C18:0) | cytosol | 4.1.1.65 | WP_075628992.1 | -
Phosphatidate phosphatase (n-C18:0) | H2O + 1,2-dioctadecanoyl-sn-glycerol 3-phosphate => 1,2-Diacyl-sn-glycerol (dioctadecanoyl, n-C18:0) + Phosphate | cytosol | - | - | -
Diacylglycerol kinase (n-C18:0) | 1,2-Diacyl-sn-glycerol (dioctadecanoyl, n-C18:0) + ATP => ADP + H+ + 1,2-dioctadecanoyl-sn-glycerol 3-phosphate | cytosol | - | WP_092742813.1 | -
Acyl-(acyl carrier protein):phosphate acyltransferase (C18:1) | H+ + Cis-octadec-11-enoyl-[acyl-carrier protein] (n-C18:1) + Phosphate => Acyl carrier protein + Octadecanoyl-phosphate (n-C18:1) | cytosol | - | WP_075627707.1 or (WP_075627707.1 and WP_075628971.1) | -
Acyl-phosphate:glycerol-3-phosphate acyltransferase (C18:1) | Glycerol 3-phosphate + Octadecanoyl-phosphate (n-C18:1) => 1-octadec-11-enoyl-sn-glycerol 3-phosphate + H+ + Phosphate | cytosol | - | WP_075628876.1 | -
1-octadec-7-enoyl-sn-glycerol 3-phosphate O-acyltransferase (n-C18:1) | 1-octadec-11-enoyl-sn-glycerol 3-phosphate + Cis-octadec-11-enoyl-[acyl-carrier protein] (n-C18:1) => Acyl carrier protein + 1,2-dioctadec-11-enoyl-sn-glycerol 3-phosphate | cytosol | 2.3.1.51 | WP_075625886.1 | -
CDP-diacylglycerol synthetase (n-C18:1) | CTP + H+ + 1,2-dioctadec-11-enoyl-sn-glycerol 3-phosphate => CDP-1,2-dioctadec-11-enoylglycerol + Diphosphate | cytosol | 2.7.7.41 | WP_075627782.1 | -
Phosphatidylglycerol synthase (n-C18:1) | CDP-1,2-dioctadec-11-enoylglycerol + Glycerol 3-phosphate => CMP + H+ + Phosphatidylglycerophosphate (dioctadec-11-enoyl, n-C18:1) | cytosol | 2.7.8.5 | WP_092742336.1 | -
Phosphatidylserine syntase (n-C18:1) | CDP-1,2-dioctadec-11-enoylglycerol + L-Serine => CMP + H+ + Phosphatidylserine (dioctadec-11-enoyl, n-C18:1) | cytosol | 2.7.8.8 | WP_092742302.1 | -
Phosphatidylserine decarboxylase (n-C18:1) | H+ + Phosphatidylserine (dioctadec-11-enoyl, n-C18:1) => CO2 + Phosphatidylethanolamine (dioctadec-11-enoyl, n-C18:1) | cytosol | 4.1.1.65 | WP_075628992.1 | -
Diacylglycerol kinase (n-C16:1) | 1,2-Diacyl-sn-glycerol (dihexadec-9-enoyl, n-C16:1) + ATP => ADP + H+ + 1,2-dihexadec-9-enoyl-sn-glycerol 3-phosphate | cytosol | - | WP_092742813.1 | -
Diacylglycerol kinase (n-C18:1) | 1,2-Diacyl-sn-glycerol (dioctadec-11-enoyl, n-C18:1) + ATP => ADP + H+ + 1,2-dioctadec-11-enoyl-sn-glycerol 3-phosphate | cytosol | - | WP_092742813.1 | -
Glycerophosphodiester phosphodiesterase (Glycerophosphocholine) | Sn-Glycero-3-phosphocholine + H2O => Choline + Glycerol 3-phosphate + H+ | cytosol | 3.1.4.46 | WP_075627788.1 or WP_075628709.1 | -
Glycerol-3-phosphate dehydrogenase (NAD) | Glycerol 3-phosphate + NAD+ <=> Dihydroxyacetone phosphate + H+ + NADH | cytosol | 1.1.1.94 | WP_075626341.1 or WP_075627846.1 or WP_075628110.1 | -
Glycerol-3-phosphate dehydrogenase (NADP) | Dihydroxyacetone phosphate + H+ + NADPH => Glycerol 3-phosphate + NADP+ | cytosol | 1.1.1.94 | WP_075628110.1 | -
Glycerophosphodiester phosphodiesterase (Glycerophosphoserine) | Glycerophosphoserine + H2O => Glycerol 3-phosphate + H+ + L-Serine | cytosol | 3.1.4.46 | WP_075628709.1 | -
Glycerophosphodiester phosphodiesterase (Glycerophosphoinositol) | Sn-Glycero-3-phospho-1-inositol + H2O => Glycerol 3-phosphate + H+ + Myo-Inositol | cytosol | 3.1.4.44 | WP_075628709.1 | -
Lysophospholipase L2 (2-acylglycerophosphoethanolamine, n-C16:0) | 2-Acyl-sn-glycero-3-phosphoethanolamine (n-C16:0) + H2O => Sn-Glycero-3-phosphoethanolamine + H+ + Hexadecanoate (n-C16:0) | cytosol | 3.1.1.5 | WP_075626755.1 or WP_075626933.1 | -
Glycerophosphodiester phosphodiesterase (Glycerophosphoethanolamine) | Sn-Glycero-3-phosphoethanolamine + H2O => Ethanolamine + Glycerol 3-phosphate + H+ | cytosol | 3.1.4.46 | WP_075627788.1 or WP_075628709.1 | -
2-acyl-glycerophospho-ethanolamine acyltransferase (n-C16:0) | 2-Acyl-sn-glycero-3-phosphoethanolamine (n-C16:0) + ATP + Hexadecanoate (n-C16:0) => AMP + Phosphatidylethanolamine (dihexadecanoyl, n-C16:0) + Diphosphate | cytosol | 2.3.1.40 | WP_083639610.1 or WP_092742389.1 | -
2-acyl-glycerophospho-glycerol acyltransferase (n-C16:0) | 2-Acyl-sn-glycero-3-phosphoglycerol (n-C16:0) + ATP + Hexadecanoate (n-C16:0) => AMP + Phosphatidylglycerol (dihexadecanoyl, n-C16:0) + Diphosphate | cytosol | - | WP_083639610.1 or WP_092742389.1 | -
Lysophospholipase L2 (2-acylglycerophosphoethanolamine, n-C18:0) | 2-Acyl-sn-glycero-3-phosphoethanolamine (n-C18:0) + H2O => Sn-Glycero-3-phosphoethanolamine + H+ + Octadecanoate (n-C18:0) | cytosol | 3.1.1.5 | WP_075626755.1 or WP_075626933.1 | -
2-acyl-glycerophospho-ethanolamine acyltransferase (n-C18:0) | 2-Acyl-sn-glycero-3-phosphoethanolamine (n-C18:0) + ATP + Octadecanoate (n-C18:0) => AMP + Phosphatidylethanolamine (dioctadecanoyl, n-C18:0) + Diphosphate | cytosol | 2.3.1.40 | WP_083639610.1 or WP_092742389.1 | -
2-acyl-glycerophospho-glycerol acyltransferase (n-C18:0) | 2-Acyl-sn-glycero-3-phosphoglycerol (n-C18:0) + ATP + Octadecanoate (n-C18:0) => AMP + Phosphatidylglycerol (dioctadecanoyl, n-C18:0) + Diphosphate | cytosol | - | WP_083639610.1 or WP_092742389.1 | -
Lysophospholipase L2 (2-acylglycerophosphoglycerol, n-C14:0) | 2-Acyl-sn-glycero-3-phosphoglycerol (n-C14:0) + H2O => Glycerophosphoglycerol + H+ + Tetradecanoate (n-C14:0) | cytosol | - | WP_075626933.1 | -
Glycerophosphodiester phosphodiesterase (Glycerophosphoglycerol) | Glycerophosphoglycerol + H2O => Glycerol + Glycerol 3-phosphate + H+ | cytosol | 3.1.4.46 | WP_075628709.1 | -
2-acyl-glycerophospho-glycerol acyltransferase (n-C14:0) | 2-Acyl-sn-glycero-3-phosphoglycerol (n-C14:0) + ATP + Tetradecanoate (n-C14:0) => AMP + Phosphatidylglycerol (ditetradecanoyl, n-C14:0) + Diphosphate | cytosol | - | WP_083639610.1 or WP_092742389.1 | -
Lysophospholipase L2 (2-acylglycerophosphoglycerol, n-C14:1) | 2-Acyl-sn-glycero-3-phosphoglycerol (n-C14:1) + H2O => Glycerophosphoglycerol + H+ + Tetradecenoate (n-C14:1) | cytosol | - | WP_075626933.1 | -
2-acyl-glycerophospho-glycerol acyltransferase (n-C14:1) | 2-Acyl-sn-glycero-3-phosphoglycerol (n-C14:1) + ATP + Tetradecenoate (n-C14:1) => AMP + Phosphatidylglycerol (ditetradec-7-enoyl, n-C14:1) + Diphosphate | cytosol | - | WP_083639610.1 or WP_092742389.1 | -
Lysophospholipase L2 (2-acylglycerophosphoglycerol, n-C18:0) | 2-Acyl-sn-glycero-3-phosphoglycerol (n-C18:0) + H2O => Glycerophosphoglycerol + H+ + Octadecanoate (n-C18:0) | cytosol | - | WP_075626933.1 | -
Phosphatidylglycerol phosphate phosphatase (periplasm, n-C14:0) | H2O + Phosphatidylglycerophosphate (didodecanoyl, n-C12:0) => Phosphatidylglycerol (didodecanoyl, n-C12:0) + Phosphate | periplasm | 3.1.3.27 | - | -
Cardiolipin synthase (periplasmic, n-C12:0) | 2 Phosphatidylglycerol (didodecanoyl, n-C12:0) <=> Cardiolipin (tetradodecanoyl, n-C12:0) + Glycerol | periplasm | - | WP_075627763.1 or WP_092742334.1 | -
Cardiolipin hydrolase (periplasm, n-C12:0) | Cardiolipin (tetradodecanoyl, n-C12:0) + H2O => H+ + 1,2-didodecanoyl-sn-glycerol 3-phosphate + Phosphatidylglycerol (didodecanoyl, n-C12:0) | periplasm | - | - | -
Phospholipase A2 (phosphatidate, n-C12:0) (periplasm) | H2O + 1,2-didodecanoyl-sn-glycerol 3-phosphate => 1-dodecanoyl-sn-glycerol 3-phosphate + Dodecanoate (n-C12:0) + H+ | periplasm | 3.1.1.4 | - | -
Lysophospholipase L1 (2-acylglycerophosphotidate, n-C12:0) (periplasm) | 1-dodecanoyl-sn-glycerol 3-phosphate + H2O => Dodecanoate (n-C12:0) + Glycerol 3-phosphate + H+ | periplasm | 3.1.1.5 | WP_075627247.1 | -
Phospholipase A1 (phosphatidylglycerol, n-C12:0) (periplasm) | H2O + Phosphatidylglycerol (didodecanoyl, n-C12:0) => 2-Acyl-sn-glycero-3-phosphoglycerol (n-C12:0) + Dodecanoate (n-C12:0) + H+ | periplasm | - | - | -
Cardiolipin synthase (periplasmic, n-C14:0) | 2 Phosphatidylglycerol (ditetradecanoyl, n-C14:0) <=> Cardiolipin (tetratetradecanoyl, n-C14:0) + Glycerol | periplasm | - | WP_075627763.1 or WP_092742334.1 | -
Cardiolipin hydrolase (periplasm, n-C14:0) | Cardiolipin (tetratetradecanoyl, n-C14:0) + H2O => H+ + 1,2-ditetradecanoyl-sn-glycerol 3-phosphate + Phosphatidylglycerol (ditetradecanoyl, n-C14:0) | periplasm | - | - | -
Phospholipase A2 (phosphatidate, n-C14:0) (periplasm) | H2O + 1,2-ditetradecanoyl-sn-glycerol 3-phosphate => 1-tetradecanoyl-sn-glycerol 3-phosphate + H+ + Tetradecanoate (n-C14:0) | periplasm | 3.1.1.4 | - | -
Lysophospholipase L1 (2-acylglycerophosphotidate, n-C14:0) (periplasm) | 1-tetradecanoyl-sn-glycerol 3-phosphate + H2O => Glycerol 3-phosphate + H+ + Tetradecanoate (n-C14:0) | periplasm | 3.1.1.5 | WP_075627247.1 | -
Phospholipase A1 (phosphatidylglycerol, n-C14:0) (periplasm) | H2O + Phosphatidylglycerol (ditetradecanoyl, n-C14:0) => 2-Acyl-sn-glycero-3-phosphoglycerol (n-C14:0) + H+ + Tetradecanoate (n-C14:0) | periplasm | - | - | -
Cardiolipin synthase (periplasmic, n-C14:1) | 2 Phosphatidylglycerol (ditetradec-7-enoyl, n-C14:1) <=> Cardiolipin (tetratetradec-7-enoyl, n-C14:1) + Glycerol | periplasm | - | WP_075627763.1 or WP_092742334.1 | -
Cardiolipin hydrolase (periplasm, n-C14:1) | Cardiolipin (tetratetradec-7-enoyl, n-C14:1) + H2O => H+ + 1,2-ditetradec-7-enoyl-sn-glycerol 3-phosphate + Phosphatidylglycerol (ditetradec-7-enoyl, n-C14:1) | periplasm | - | - | -
Phospholipase A2 (phosphatidate, n-C14:1) (periplasm) | H2O + 1,2-ditetradec-7-enoyl-sn-glycerol 3-phosphate => 1-tetradec-7-enoyl-sn-glycerol 3-phosphate + H+ + Tetradecenoate (n-C14:1) | periplasm | 3.1.1.4 | - | -
Lysophospholipase L1 (2-acylglycerophosphotidate, n-C14:1) (periplasm) | 1-tetradec-7-enoyl-sn-glycerol 3-phosphate + H2O => Glycerol 3-phosphate + H+ + Tetradecenoate (n-C14:1) | periplasm | 3.1.1.5 | WP_075627247.1 | -
Phospholipase A1 (phosphatidylglycerol, n-C14:1) (periplasm) | H2O + Phosphatidylglycerol (ditetradec-7-enoyl, n-C14:1) => 2-Acyl-sn-glycero-3-phosphoglycerol (n-C14:1) + H+ + Tetradecenoate (n-C14:1) | periplasm | - | - | -
Cardiolipin synthase (periplasmic, n-C16:0) | 2 Phosphatidylglycerol (dihexadecanoyl, n-C16:0) <=> Cardiolipin (tetrahexadecanoyl, n-C16:0) + Glycerol | periplasm | - | WP_075627763.1 or WP_092742334.1 | -
Cardiolipin hydrolase (periplasm, n-C16:0) | Cardiolipin (tetrahexadecanoyl, n-C16:0) + H2O => H+ + 1,2-dihexadecanoyl-sn-glycerol 3-phosphate + Phosphatidylglycerol (dihexadecanoyl, n-C16:0) | periplasm | - | - | -
Phospholipase A2 (phosphatidate, n-C16:0) (periplasm) | H2O + 1,2-dihexadecanoyl-sn-glycerol 3-phosphate => 1-hexadecanoyl-sn-glycerol 3-phosphate + H+ + Hexadecanoate (n-C16:0) | periplasm | 3.1.1.4 | - | -
Lysophospholipase L1 (2-acylglycerophosphotidate, n-C16:0) (periplasm) | 1-hexadecanoyl-sn-glycerol 3-phosphate + H2O => Glycerol 3-phosphate + H+ + Hexadecanoate (n-C16:0) | periplasm | 3.1.1.5 | WP_075627247.1 | -
Phospholipase A1 (phosphatidylglycerol, n-C16:0) (periplasm) | H2O + Phosphatidylglycerol (dihexadecanoyl, n-C16:0) => 2-Acyl-sn-glycero-3-phosphoglycerol (n-C16:0) + H+ + Hexadecanoate (n-C16:0) | periplasm | - | - | -
Phospholipase A2 (phosphatidylglycerol, n-C16:0) (periplasm) | H2O + Phosphatidylglycerol (dihexadecanoyl, n-C16:0) => 1-Acyl-sn-glycero-3-phosphoglycerol (n-C16:0) + H+ + Hexadecanoate (n-C16:0) | periplasm | - | - | -
Lysophospholipase L1 (2-acylglycerophosphoglycerol, n-C16:0) (periplasm) | 1-Acyl-sn-glycero-3-phosphoglycerol (n-C16:0) + H2O => Glycerophosphoglycerol + H+ + Hexadecanoate (n-C16:0) | periplasm | - | WP_075627247.1 | -
Cardiolipin synthase (periplasmic, n-C16:1) | 2 Phosphatidylglycerol (dihexadec-9-enoyl, n-C16:1) <=> Cardiolipin (tetrahexadec-9-enoyl, n-C16:1) + Glycerol | periplasm | - | WP_075627763.1 or WP_092742334.1 | -
Cardiolipin hydrolase (periplasm, n-C16:1) | Cardiolipin (tetrahexadec-9-enoyl, n-C16:1) + H2O => H+ + 1,2-dihexadec-9-enoyl-sn-glycerol 3-phosphate + Phosphatidylglycerol (dihexadec-9-enoyl, n-C16:1) | periplasm | - | - | -
Phospholipase A2 (phosphatidate, n-C16:1) (periplasm) | H2O + 1,2-dihexadec-9-enoyl-sn-glycerol 3-phosphate => 1-hexadec-9-enoyl-sn-glycerol 3-phosphate + H+ + Hexadecenoate (n-C16:1) | periplasm | - | - | -
Lysophospholipase L1 (2-acylglycerophosphotidate, n-C16:1) (periplasm) | 1-hexadec-9-enoyl-sn-glycerol 3-phosphate + H2O => Glycerol 3-phosphate + H+ + Hexadecenoate (n-C16:1) | periplasm | - | WP_075627247.1 | -
Phospholipase A1 (phosphatidylglycerol, n-C16:1) (periplasm) | H2O + Phosphatidylglycerol (dihexadec-9-enoyl, n-C16:1) => 2-Acyl-sn-glycero-3-phosphoglycerol (n-C16:1) + H+ + Hexadecenoate (n-C16:1) | periplasm | - | - | -
Cardiolipin synthase (periplasmic, n-C18:0) | 2 Phosphatidylglycerol (dioctadecanoyl, n-C18:0) <=> Cardiolipin (tetraoctadecanoyl, n-C18:0) + Glycerol | periplasm | - | WP_075627763.1 or WP_092742334.1 | -
Cardiolipin hydrolase (periplasm, n-C18:0) | Cardiolipin (tetraoctadecanoyl, n-C18:0) + H2O => H+ + 1,2-dioctadecanoyl-sn-glycerol 3-phosphate + Phosphatidylglycerol (dioctadecanoyl, n-C18:0) | periplasm | - | - | -
Phospholipase A2 (phosphatidate, n-C18:0) (periplasm) | H2O + 1,2-dioctadecanoyl-sn-glycerol 3-phosphate => 1-octadecanoyl-sn-glycerol 3-phosphate + H+ + Octadecanoate (n-C18:0) | periplasm | 3.1.1.4 | - | -
Lysophospholipase L1 (2-acylglycerophosphotidate, n-C18:0) (periplasm) | 1-octadecanoyl-sn-glycerol 3-phosphate + H2O => Glycerol 3-phosphate + H+ + Octadecanoate (n-C18:0) | periplasm | 3.1.1.5 | WP_075627247.1 | -
Phospholipase A1 (phosphatidylglycerol, n-C18:0) (periplasm) | H2O + Phosphatidylglycerol (dioctadecanoyl, n-C18:0) => 2-Acyl-sn-glycero-3-phosphoglycerol (n-C18:0) + H+ + Octadecanoate (n-C18:0) | periplasm | - | - | -
Cardiolipin synthase (periplasmic, n-C18:1) | 2 Phosphatidylglycerol (dioctadec-11-enoyl, n-C18:1) <=> Cardiolipin (tetraoctadec-11-enoyl, n-C18:1) + Glycerol | periplasm | - | WP_075627763.1 or WP_092742334.1 | -
Cardiolipin hydrolase (periplasm, n-C18:1) | Cardiolipin (tetraoctadec-11-enoyl, n-C18:1) + H2O => H+ + 1,2-dioctadec-11-enoyl-sn-glycerol 3-phosphate + Phosphatidylglycerol (dioctadec-11-enoyl, n-C18:1) | periplasm | - | - | -
Phospholipase A2 (phosphatidate, n-C18:1) (periplasm) | H2O + 1,2-dioctadec-11-enoyl-sn-glycerol 3-phosphate => 1-octadec-11-enoyl-sn-glycerol 3-phosphate + H+ + Octadecenoate (n-C18:1) | periplasm | - | - | -
Lysophospholipase L1 (2-acylglycerophosphotidate, n-C18:1) (periplasm) | 1-octadec-11-enoyl-sn-glycerol 3-phosphate + H2O => Glycerol 3-phosphate + H+ + Octadecenoate (n-C18:1) | periplasm | - | WP_075627247.1 | -
Phospholipase A1 (phosphatidylglycerol, n-C18:1) (periplasm) | H2O + Phosphatidylglycerol (dioctadec-11-enoyl, n-C18:1) => 2-Acyl-sn-glycero-3-phosphoglycerol (n-C18:1) + H+ + Octadecenoate (n-C18:1) | periplasm | - | - | -
Phosphatidylglycerol phosphate phosphatase (periplasm, n-C14:0) | H2O + Phosphatidylglycerophosphate (ditetradecanoyl, n-C14:0) => Phosphatidylglycerol (ditetradecanoyl, n-C14:0) + Phosphate | periplasm | - | - | -
Phosphatidylglycerol phosphate phosphatase (periplasm, n-C14:1) | H2O + Phosphatidylglycerophosphate (ditetradec-7-enoyl, n-C14:1) => Phosphatidylglycerol (ditetradec-7-enoyl, n-C14:1) + Phosphate | periplasm | - | - | -
Phosphatidylglycerol phosphate phosphatase (periplasm, n-C16:0) | H2O + Phosphatidylglycerophosphate (dihexadecanoyl, n-C16:0) => Phosphatidylglycerol (dihexadecanoyl, n-C16:0) + Phosphate | periplasm | 3.1.3.27 | - | -
Phosphatidylglycerol phosphate phosphatase (periplasm, n-C16:1) | H2O + Phosphatidylglycerophosphate (dihexadec-9-enoyl, n-C16:1) => Phosphatidylglycerol (dihexadec-9-enoyl, n-C16:1) + Phosphate | periplasm | 3.1.3.27 | - | -
Phosphatidylglycerol phosphate phosphatase (periplasm, n-C18:0) | H2O + Phosphatidylglycerophosphate (dioctadecanoyl, n-C18:0) => Phosphatidylglycerol (dioctadecanoyl, n-C18:0) + Phosphate | periplasm | 3.1.3.27 | - | -
Phosphatidylglycerol phosphate phosphatase (periplasm, n-C18:1) | H2O + Phosphatidylglycerophosphate (dioctadec-11-enoyl, n-C18:1) => Phosphatidylglycerol (dioctadec-11-enoyl, n-C18:1) + Phosphate | periplasm | 3.1.3.27 | - | -
Phospholipase A2 (phosphatidylethanolamine, n-C12:0) (periplasm) | H2O + Phosphatidylethanolamine (didodecanoyl, n-C12:0) => 1-Acyl-sn-glycero-3-phosphoethanolamine (n-C12:0) + Dodecanoate (n-C12:0) + H+ | periplasm | - | - | -
Lysophospholipase L1 (2-acylglycerophosphoethanolamine, n-C12:0) (periplasm) | 1-Acyl-sn-glycero-3-phosphoethanolamine (n-C12:0) + H2O => Dodecanoate (n-C12:0) + Sn-Glycero-3-phosphoethanolamine + H+ | periplasm | - | WP_075627247.1 | -
Phospholipase A2 (phosphatidylethanolamine, n-C14:0) (periplasm) | H2O + Phosphatidylethanolamine (ditetradecanoyl, n-C14:0) => 1-Acyl-sn-glycero-3-phosphoethanolamine (n-C14:0) + H+ + Tetradecanoate (n-C14:0) | periplasm | - | - | -
Lysophospholipase L1 (2-acylglycerophosphoethanolamine, n-C14:0) (periplasm) | 1-Acyl-sn-glycero-3-phosphoethanolamine (n-C14:0) + H2O => Sn-Glycero-3-phosphoethanolamine + H+ + Tetradecanoate (n-C14:0) | periplasm | - | WP_075627247.1 | -
Phospholipase A2 (phosphatidylethanolamine, n-C14:1) (periplasm) | H2O + Phosphatidylethanolamine (ditetradec-7-enoyl, n-C14:1) => 1-Acyl-sn-glycero-3-phosphoethanolamine (n-C14:1) + H+ + Tetradecenoate (n-C14:1) | periplasm | - | - | -
Lysophospholipase L1 (2-acylglycerophosphoethanolamine, n-C14:1) (periplasm) | 1-Acyl-sn-glycero-3-phosphoethanolamine (n-C14:1) + H2O => Sn-Glycero-3-phosphoethanolamine + H+ + Tetradecenoate (n-C14:1) | periplasm | - | WP_075627247.1 | -
Phospholipase A2 (phosphatidylethanolamine, n-C16:0) (periplasm) | H2O + Phosphatidylethanolamine (dihexadecanoyl, n-C16:0) => 1-Acyl-sn-glycero-3-phosphoethanolamine (n-C16:0) + H+ + Hexadecanoate (n-C16:0) | periplasm | - | - | -
Lysophospholipase L1 (2-acylglycerophosphoethanolamine, n-C16:0) (periplasm) | 1-Acyl-sn-glycero-3-phosphoethanolamine (n-C16:0) + H2O => Sn-Glycero-3-phosphoethanolamine + H+ + Hexadecanoate (n-C16:0) | periplasm | - | WP_075627247.1 | -
Phospholipase A2 (phosphatidylethanolamine, n-C18:0) (periplasm) | H2O + Phosphatidylethanolamine (dioctadecanoyl, n-C18:0) => 1-Acyl-sn-glycero-3-phosphoethanolamine (n-C18:0) + H+ + Octadecanoate (n-C18:0) | periplasm | - | - | -
Lysophospholipase L1 (2-acylglycerophosphoethanolamine, n-C18:0) (periplasm) | 1-Acyl-sn-glycero-3-phosphoethanolamine (n-C18:0) + H2O => Sn-Glycero-3-phosphoethanolamine + H+ + Octadecanoate (n-C18:0) | periplasm | - | WP_075627247.1 | -

Genes: WP_083639610.1, WP_092742389.1, WP_075627707.1, WP_075628971.1, WP_075625886.1, WP_075628876.1, WP_075627763.1, WP_092742334.1, WP_092742813.1, WP_075627782.1, WP_075626341.1, WP_075627846.1, WP_075628110.1, WP_075627788.1, WP_075628709.1, WP_075627247.1, WP_075626755.1, WP_075626933.1, WP_092742336.1, WP_075628992.1, WP_092742302.1

Subsystem: Glycerophospholipid metabolism